Organism: Rahnella woolbedingensis. Proteins placed by automatic annotation (unreviewed entries).

Sub-pathway: (S)-tetrahydrodipicolinate from L-aspartate
Step 1 of 4: aspartate kinase (EC 2.7.2.4). Genes: lysC (D6C13_03625, A0A419NDH7)
  L-aspartate + ATP = 4-phospho-L-aspartate + ADP [RHEA:23776]
Step 1 of 4: aspartate kinase (EC 2.7.2.4); homoserine dehydrogenase (EC 1.1.1.3). Genes: D6C13_12945 (A0A419N8T2)
  L-aspartate + ATP = 4-phospho-L-aspartate + ADP [RHEA:23776]
  L-homoserine + NAD(+) = L-aspartate 4-semialdehyde + NADH + H(+) [RHEA:15757]
  L-homoserine + NADP(+) = L-aspartate 4-semialdehyde + NADPH + H(+) [RHEA:15761]
Step 1 of 4: aspartate kinase (EC 2.7.2.4); homoserine dehydrogenase (EC 1.1.1.3). Genes: D6C13_09460 (A0A419NAP3)
  L-aspartate + ATP = 4-phospho-L-aspartate + ADP [RHEA:23776]
  L-homoserine + NADP(+) = L-aspartate 4-semialdehyde + NADPH + H(+) [RHEA:15761]
  L-homoserine + NAD(+) = L-aspartate 4-semialdehyde + NADH + H(+) [RHEA:15757]
Step 2 of 4: aspartate-semialdehyde dehydrogenase (EC 1.2.1.11). Genes: asd (D6C13_11545, A0A419N9J1)
  L-aspartate 4-semialdehyde + phosphate + NADP(+) = 4-phospho-L-aspartate + NADPH + H(+) [RHEA:24284]
Step 3 of 4: 4-hydroxy-tetrahydrodipicolinate synthase (EC 4.3.3.7). Genes: dapA (D6C13_10420, A0A419NA87), dapA (D6C13_06200, A0A419NBN0)
  L-aspartate 4-semialdehyde + pyruvate = (2S,4S)-4-hydroxy-2,3,4,5-tetrahydrodipicolinate + H2O + H(+) [RHEA:34171]
Step 4 of 4: 4-hydroxy-tetrahydrodipicolinate reductase (EC 1.17.1.8). Genes: dapB (D6C13_09305, A0A419NAL4)
  (S)-2,3,4,5-tetrahydrodipicolinate + NAD(+) + H2O = (2S,4S)-4-hydroxy-2,3,4,5-tetrahydrodipicolinate + NADH + H(+) [RHEA:35323]
  (S)-2,3,4,5-tetrahydrodipicolinate + NADP(+) + H2O = (2S,4S)-4-hydroxy-2,3,4,5-tetrahydrodipicolinate + NADPH + H(+) [RHEA:35331]

Sub-pathway: LL-2,6-diaminopimelate from (S)-tetrahydrodipicolinate (succinylase route)
Step 1 of 3: 2,3,4,5-tetrahydropyridine-2,6-dicarboxylate N-succinyltransferase (EC 2.3.1.117). Genes: dapD (D6C13_21510, A0A419N3N5)
  (S)-2,3,4,5-tetrahydrodipicolinate + succinyl-CoA + H2O = (S)-2-succinylamino-6-oxoheptanedioate + CoA [RHEA:17325]
Step 2 of 3: succinyldiaminopimelate transaminase (EC 2.6.1.17); acetylornithine transaminase (EC 2.6.1.11). Genes: argD (D6C13_17340, A0A419N5Y4), argD (D6C13_14620, A0A419N7K5)
  N-succinyl-(2S,6S)-2,6-diaminopimelate + 2-oxoglutarate = (S)-2-succinylamino-6-oxoheptanedioate + L-glutamate [RHEA:11960]
  N(2)-acetyl-L-ornithine + 2-oxoglutarate = N-acetyl-L-glutamate 5-semialdehyde + L-glutamate [RHEA:18049]
Step 3 of 3: succinyl-diaminopimelate desuccinylase (EC 3.5.1.18). Genes: dapE (D6C13_10365, A0A419N9R1)
  N-succinyl-(2S,6S)-2,6-diaminopimelate + H2O = (2S,6S)-2,6-diaminopimelate + succinate [RHEA:22608]

Sub-pathway: DL-2,6-diaminopimelate from LL-2,6-diaminopimelate
Step 1 of 1: diaminopimelate epimerase (EC 5.1.1.7). Genes: dapF (D6C13_20275, A0A419N4K8), dapF (D6C13_14550, A0A419N7N0)
  (2S,6S)-2,6-diaminopimelate = meso-2,6-diaminopimelate [RHEA:15393]

Sub-pathway: L-lysine from DL-2,6-diaminopimelate
Step 1 of 1: diaminopimelate decarboxylase (EC 4.1.1.20). Genes: lysA (D6C13_20555, A0A419N4A3)
  meso-2,6-diaminopimelate + H(+) = L-lysine + CO2 [RHEA:15101]

Pathway: L-lysine biosynthesis via DAP pathway (amino-acid biosynthesis) in Rahnella woolbedingensis.
